Thiamine diphosphate biosynthesis in Pelistega europaea

Class: Cofactor biosynthesis. Proteins placed by automatic annotation (unreviewed entries).

Sub-pathway: thiamine phosphate from 4-amino-2-methyl-5-diphosphomethylpyrimidine and 4-methyl-5-(2-phosphoethyl)-thiazole
Step 1 of 1: thiamine phosphate synthase (EC 2.5.1.3). Genes: thiE (HKX40_09760, A0A7Y4P637)
  2-[(2R,5Z)-2-carboxy-4-methylthiazol-5(2H)-ylidene]ethyl phosphate + 4-amino-2-methyl-5-(diphosphooxymethyl)pyrimidine + 2 H(+) = thiamine phosphate + CO2 + diphosphate [RHEA:47844]
  4-methyl-5-(2-phosphooxyethyl)-thiazole + 4-amino-2-methyl-5-(diphosphooxymethyl)pyrimidine + H(+) = thiamine phosphate + diphosphate [RHEA:22328]
  2-(2-carboxy-4-methylthiazol-5-yl)ethyl phosphate + 4-amino-2-methyl-5-(diphosphooxymethyl)pyrimidine + 2 H(+) = thiamine phosphate + CO2 + diphosphate [RHEA:47848]

Sub-pathway: thiamine diphosphate from thiamine phosphate
Step 1 of 1: thiamine-phosphate kinase (EC 2.7.4.16). Genes: thiL (HKX40_10135, A0A7Y4LE19)
  thiamine phosphate + ATP = thiamine diphosphate + ADP [RHEA:15913]

Not placed at a step:
Member: phosphomethylpyrimidine synthase (EC 4.1.99.17). Genes: thiC (HKX40_04650, A0A7Y4P4E6)
  5-amino-1-(5-phospho-beta-D-ribosyl)imidazole + S-adenosyl-L-methionine = 4-amino-2-methyl-5-(phosphooxymethyl)pyrimidine + CO + 5'-deoxyadenosine + formate + L-methionine + 3 H(+) [RHEA:24840]
Member: thiazole synthase (EC 2.8.1.10). Genes: thiG (HKX40_03425, A0A7Y4LBD3)
  [ThiS sulfur-carrier protein]-C-terminal-Gly-aminoethanethioate + 2-iminoacetate + 1-deoxy-D-xylulose 5-phosphate = [ThiS sulfur-carrier protein]-C-terminal Gly-Gly + 2-[(2R,5Z)-2-carboxy-4-methylthiazol-5(2H)-ylidene]ethyl phosphate + 2 H2O + H(+) [RHEA:26297]
Member: aminopyrimidine aminohydrolase (EC 3.5.99.2). Genes: tenA (HKX40_07565, A0A7Y4P4E5)
  4-amino-5-aminomethyl-2-methylpyrimidine + H2O = 4-amino-5-hydroxymethyl-2-methylpyrimidine + NH4(+) [RHEA:31799]
  thiamine + H2O = 5-(2-hydroxyethyl)-4-methylthiazole + 4-amino-5-hydroxymethyl-2-methylpyrimidine + H(+) [RHEA:17509]
Other members. Genes: thiD (HKX40_03255, A0A7Y4LB34)
